A KEGG organism pathway
Organism: Mizuhopecten yessoensis (Yesso scallop) (Eukaryotes > Animals > other Protostomes > Mollusks)
Genes are placed on KEGG's reference pathway by orthology. The organism may not use every step.

[Reaction sequence 1]
1) Acetyl-CoA <=> Acetoacetyl-CoA. 2 Acetyl-CoA <=> CoA + Acetoacetyl-CoA (R00238, EC 2.3.1.9). Catalysed by acetyl-CoA C-acetyltransferase: 110464709.
2) Acetoacetyl-CoA + Acetyl-CoA => (S)-3-Hydroxy-3-methylglutaryl-CoA. (S)-3-Hydroxy-3-methylglutaryl-CoA + CoA <=> Acetyl-CoA + H2O + Acetoacetyl-CoA (R01978, EC 2.3.3.10). Catalysed by hydroxymethylglutaryl-CoA synthase: 110452514.
3) (S)-3-Hydroxy-3-methylglutaryl-CoA => (R)-Mevalonate. (R)-Mevalonate + CoA + 2 NADP+ <=> (S)-3-Hydroxy-3-methylglutaryl-CoA + 2 NADPH + 2 H+ (R02082, EC 1.1.1.34). Catalysed by hydroxymethylglutaryl-CoA reductase (NADPH): 110454220.
4) (R)-Mevalonate => (R)-5-Phosphomevalonate. ATP + (R)-Mevalonate <=> ADP + (R)-5-Phosphomevalonate (R02245, EC 2.7.1.36). Catalysed by mevalonate kinase: 110461367.
5) (R)-5-Phosphomevalonate => (R)-5-Diphosphomevalonate. ATP + (R)-5-Phosphomevalonate <=> ADP + (R)-5-Diphosphomevalonate (R03245, EC 2.7.4.2). Catalysed by phosphomevalonate kinase: 110445691.
6) (R)-5-Diphosphomevalonate => Isopentenyl diphosphate. ATP + (R)-5-Diphosphomevalonate <=> ADP + Orthophosphate + Isopentenyl diphosphate + CO2 (R01121, EC 4.1.1.33). Catalysed by diphosphomevalonate decarboxylase: 110466871.
7) Isopentenyl diphosphate <=> Dimethylallyl diphosphate (R01123, EC 5.3.3.2). Catalysed by isopentenyl-diphosphate Delta-isomerase: 110450029.

[Reaction sequence 2]
1) Dimethylallyl diphosphate + Isopentenyl diphosphate => Geranyl diphosphate. Dimethylallyl diphosphate + Isopentenyl diphosphate <=> Diphosphate + Geranyl diphosphate (R01658, EC 2.5.1.1). Catalysed by farnesyl diphosphate synthase: 110451367; geranylgeranyl diphosphate synthase, type III: 110450576.
2) Geranyl diphosphate + Isopentenyl diphosphate => trans,trans-Farnesyl diphosphate. Geranyl diphosphate + Isopentenyl diphosphate <=> Diphosphate + trans,trans-Farnesyl diphosphate (R02003, EC 2.5.1.10). Catalysed by farnesyl diphosphate synthase: 110451367; geranylgeranyl diphosphate synthase, type III: 110450576.
3) trans,trans-Farnesyl diphosphate + Isopentenyl diphosphate => Geranylgeranyl diphosphate. trans,trans-Farnesyl diphosphate + Isopentenyl diphosphate <=> Diphosphate + Geranylgeranyl diphosphate (R02061, EC 2.5.1.29). Catalysed by geranylgeranyl diphosphate synthase, type III: 110450576.

[Further reactions]
- Isopentenyl phosphate => Isopentenyl diphosphate. ATP + Isopentenyl phosphate <=> ADP + Isopentenyl diphosphate (R10093, EC 2.7.4.26). Catalysed by isopentenyl phosphate kinase: 110461970.
- trans,trans-Farnesyl diphosphate => ditrans,polycis-Polyprenyl diphosphate. trans,trans-Farnesyl diphosphate + n Isopentenyl diphosphate <=> ditrans,polycis-Polyprenyl diphosphate + n Diphosphate (R05556, EC 2.5.1.87). Catalysed by ditrans,polycis-polyprenyl diphosphate synthase: 110456448; dehydrodolichyl diphosphate syntase complex subunit NUS1: 110456884.
- trans,trans-Farnesyl diphosphate => all-trans-Decaprenyl diphosphate. trans,trans-Farnesyl diphosphate + 7 Isopentenyl diphosphate <=> all-trans-Decaprenyl diphosphate + 7 Diphosphate (R09249, EC 2.5.1.91). Catalysed by decaprenyl-diphosphate synthase subunit 1: 110456232; decaprenyl-diphosphate synthase subunit 2: 110467190.
- trans,trans-Farnesyl diphosphate => S-Farnesyl protein. trans,trans-Farnesyl diphosphate + Protein-cysteine <=> S-Farnesyl protein + Diphosphate (R09844, EC 2.5.1.58). Catalysed by protein farnesyltransferase subunit beta: 110441901, 110457043; protein farnesyltransferase/geranylgeranyltransferase type-1 subunit alpha: 110455386.
- S-Farnesyl protein => Protein C-terminal S-farnesyl-L-cysteine. S-Farnesyl protein + H2O <=> Protein C-terminal S-farnesyl-L-cysteine + Peptide (R09845, EC 3.4.24.84). Catalysed by STE24 endopeptidase: 110446777; intramembrane prenyl-peptidase: 110462813.
- Protein C-terminal S-farnesyl-L-cysteine => Protein C-terminal S-farnesyl-L-cysteine methyl ester. S-Adenosyl-L-methionine + Protein C-terminal S-farnesyl-L-cysteine <=> S-Adenosyl-L-homocysteine + Protein C-terminal S-farnesyl-L-cysteine methyl ester (R04496, EC 2.1.1.100). Catalysed by protein-S-isoprenylcysteine O-methyltransferase: 110462725.
- Farnesylcysteine => 2-trans,6-trans-Farnesal. Farnesylcysteine + Oxygen + H2O <=> 2-trans,6-trans-Farnesal + L-Cysteine + Hydrogen peroxide (R09562, EC 1.8.3.5, 1.8.3.6). Catalysed by prenylcysteine oxidase / farnesylcysteine lyase: 110462099.

This pathway is Terpenoid backbone biosynthesis - Mizuhopecten yessoensis (Yesso scallop).
KEGG pathway myi00900
Class: Metabolism > Metabolism of terpenoids and polyketides

[Modules complete in this genome]
- C10-C20 isoprenoid biosynthesis, non-plant eukaryotes (M00367)
- C5 isoprenoid biosynthesis, mevalonate pathway (M00095)
